A KEGG organism pathway
Organism: Myxococcus landrumensis (Prokaryotes > Bacteria > Myxococcota > Myxococcus)
Derived from the reference map by orthology, which does not show that the pathway is active here.
Only part of this genome's gene assignments is listed here.

Reactions
- 4-Maleylacetoacetate <=> 4-Fumarylacetoacetate (R03181, EC 5.2.1.2). Catalysed by maleylacetoacetate isomerase: maiA (JY572_32450).
- Acrylic acid => Propenoyl-CoA. Acetyl-CoA + Acrylic acid <=> Acetate + Propenoyl-CoA (R05509, EC 2.8.3.12). Catalysed by glutaconate CoA-transferase, subunit B: JY572_08160.

This pathway is Styrene degradation - Myxococcus landrumensis.
KEGG pathway mlan00643
Class: Metabolism > Xenobiotics biodegradation and metabolism
